Organism: Marinimicrobium koreense. Proteins placed by automatic annotation (unreviewed entries).

Sub-pathway: protoheme from protoporphyrin-IX
Step 1 of 1: protoporphyrin ferrochelatase (EC 4.98.1.1); coproporphyrin ferrochelatase (EC 4.99.1.9). Genes: hemH (EDC38_2830, A0A3N1NIS6)
  heme b + 2 H(+) = protoporphyrin IX + Fe(2+) [RHEA:22584]
  Fe-coproporphyrin III + 2 H(+) = coproporphyrin III + Fe(2+) [RHEA:49572]

Not placed at a step:
Other members. Genes: EDC38_2418 (A0A3N1P4Z6)

Pathway: protoheme biosynthesis (porphyrin-containing compound metabolism) in Marinimicrobium koreense.
